L-phenylalanine degradation in Pseudoprimorskyibacter insulae

Class: Amino-acid degradation. Proteins placed by automatic annotation (unreviewed entries).

Other members. Genes: PRI8871_00031 (A0A2R8ANJ7)
